EMBL GEMs Lysobacter spongiicola DSM 21749: Fatty acid activation
Organism: Lysobacter spongiicola DSM 21749
3 reactions and 1 gene.
The model file names no subsystems; reactions are grouped by the subsystem or pathway that their identifiers have in BiGG, VMH, KEGG or MetaCyc, so a group may be only a fragment of its pathway.

1. Fatty acid  CoA ligase  hexadecanoate (FACOAL160), EC 6.2.1.3
   ATP + CoA + Hexadecanoate (n-C16:0) => AMP + Palmitoyl-CoA (n-C16:0CoA) + Diphosphate  (cytosol)
   Genes: WP_078758136.1

2. Fatty acid  CoA ligase  hexadecenoate (FACOAL161)
   ATP + CoA + Hexadecenoate (n-C16:1) => AMP + Hexadecenoyl-CoA (n-C16:1CoA) + Diphosphate  (cytosol)
   Genes: WP_078758136.1

3. Fatty acid  CoA ligase  octadecenoate (FACOAL181)
   ATP + CoA + Octadecenoate (n-C18:1) => AMP + Octadecenoyl-CoA (n-C18:1CoA) + Diphosphate  (cytosol)
   Genes: WP_078758136.1